# Taurine and hypotaurine metabolism - Borrelia coriaceae
KEGG pathway bcoi00430
Organism: Borrelia coriaceae (Prokaryotes > Bacteria > Spirochaetota > Borrelia)
Genes are placed on KEGG's reference pathway by orthology. The organism may not use every step.
Only part of this genome's gene assignments is listed here.
Class: Metabolism > Metabolism of other amino acids

Phosphate acetyltransferase-acetate kinase pathway, acetyl-CoA => acetate (module M00579, complete in this genome):
(1) Acetyl-CoA <=> Acetyl phosphate. Acetyl-CoA + Orthophosphate <=> CoA + Acetyl phosphate (R00230, EC 2.3.1.8). Catalysed by phosphate acetyltransferase: pta (bcCo53_000585).
(2) Acetyl phosphate <=> Acetate. ATP + Acetate <=> ADP + Acetyl phosphate (R00315, EC 2.7.2.1). Catalysed by acetate kinase: bcCo53_000622.

Modules complete in this genome:
Phosphate acetyltransferase-acetate kinase pathway, acetyl-CoA => acetate (M00579)
